Vitamin B6 metabolism in Muribaculaceae bacterium sp1 (metagenomic species pangenome msp_0628)
Subsystem of Gut microbiome atlas model msp_0628, a genome-scale metabolic model of Muribaculaceae bacterium sp1 (metagenomic species pangenome msp_0628). It holds 7 reactions.
The model file names no subsystems; reactions are grouped by the subsystem or pathway that their identifiers have in BiGG, VMH, KEGG or MetaCyc, so a group may be only a fragment of its pathway.

1. ATP:pyridoxal 5'-phosphotransferase (rxn00124), EC 2.7.1.35
   ATP + Pyridoxal => ADP + Pyridoxal phosphate  (cytosol)

2. 4-phospho-D-erythronate:NAD+ 2-oxidoreductase (rxn02939), EC 1.1.1.290
   NAD + 4-Phosphoerythronate <=> NADH + H+ + 2-Oxo-3-hydroxy-4-phosphobutanoate  (cytosol)

3. O-Phospho-4-hydroxy-L-threonine:2-oxoglutarate aminotransferase (rxn03445), EC 2.6.1.52
   2-Oxoglutarate + 4-(Phosphonooxy)-threonine <=> L-Glutamate + 2-Oxo-3-hydroxy-4-phosphobutanoate  (cytosol)

4. O-Phospho-4-hydroxy-L-threonine phospho-lyase (adding water) (rxn03446), EC 4.2.3.1
   H2O + 4-(Phosphonooxy)-threonine => Phosphate + H+ + 4-Hydroxy-L-threonine  (cytosol)

5. NAD-dependent threonine 4-phosphate dehydrogenase (rxn03951), EC 1.1.1.262
   NAD + 4-(Phosphonooxy)-threonine <=> NADH + H+ + 2-Amino-3-oxo-4-phosphonooxybutyrate  (cytosol)

6. rxn05116
   H+ + 2-Amino-3-oxo-4-phosphonooxybutyrate => CO2 + 3-Amino-2-oxopropyl phosphate  (cytosol)

7. pyridoxine 5'-phosphate synthase (rxn04070), EC 2.6.99.2
   1-deoxy-D-xylulose5-phosphate + 3-Amino-2-oxopropyl phosphate => 2 H2O + Phosphate + 2 H+ + Pyridoxine phosphate  (cytosol)